Organism: Alteribacter keqinensis. Proteins placed by automatic annotation (unreviewed entries).

Member: phosphatidylglycerol--prolipoprotein diacylglyceryl transferase (EC 2.5.1.145). Genes: lgt (EBO34_12385, A0A3M7TQ32)
  L-cysteinyl-[prolipoprotein] + a 1,2-diacyl-sn-glycero-3-phospho-(1'-sn-glycerol) = an S-1,2-diacyl-sn-glyceryl-L-cysteinyl-[prolipoprotein] + sn-glycerol 1-phosphate + H(+) [RHEA:56712]

Pathway: lipoprotein biosynthesis (diacylglyceryl transfer) (protein modification) in Alteribacter keqinensis.
